Organism: Setaria italica
Source: MapMan bin assignment (PLAZA 5.0)

Acids (24):
Seita.1G259400, Seita.1G279200, Seita.1G288900, Seita.1G291100, Seita.2G371200, Seita.3G050100, Seita.3G090300, Seita.3G220500, Seita.3G375200, Seita.4G038300, Seita.5G205900, Seita.5G381100, Seita.5G450800, Seita.6G177000, Seita.7G113800, Seita.7G115400, Seita.7G188800, Seita.9G113300, Seita.9G157700, Seita.9G167800, Seita.9G353500, Seita.9G431200, Seita.9G449900, Seita.9G476700

Histidine (11):
Seita.1G292000, Seita.1G295600, Seita.2G250400, Seita.3G249800, Seita.5G041800, Seita.5G054400, Seita.5G302000, Seita.7G238800, Seita.9G065600, Seita.9G464600, Seita.9G550200

Arginine and ornithine transporter (1):
Seita.9G189100

MapMan bin: Amino acid metabolism > biosynthesis > glutamate family
Identifier: 4.1.1
Parent bin: Amino acid metabolism > biosynthesis
Child terms with annotated genes: Amino acid metabolism > biosynthesis > glutamate family > glutamate-derived amino acids (24); Amino acid metabolism > biosynthesis > glutamate family > histidine (11); Amino acid metabolism > biosynthesis > glutamate family > arginine and ornithine transporter (1)
